(R,R)-butane-2,3-diol biosynthesis in Curtobacterium flaccumfaciens

Class: Polyol metabolism. Proteins placed by automatic annotation (unreviewed entries).

Sub-pathway: (R,R)-butane-2,3-diol from pyruvate
Step 2 of 3: acetolactate decarboxylase (EC 4.1.1.5). Genes: EDF64_101452 (A0A4R6DNN1)
  (2S)-2-acetolactate + H(+) = (R)-acetoin + CO2 [RHEA:21580]
